Organism: Algoriphagus boseongensis. Proteins placed by automatic annotation (unreviewed entries).

Sub-pathway: IMP from 5-formamido-1-(5-phospho-D-ribosyl)imidazole-4-carboxamide
Step 1 of 1: IMP cyclohydrolase (EC 3.5.4.10); phosphoribosylaminoimidazolecarboxamide formyltransferase (EC 2.1.2.3). Genes: purH (DFQ04_3015, A0A4V3D1Y3)
  IMP + H2O = 5-formamido-1-(5-phospho-D-ribosyl)imidazole-4-carboxamide [RHEA:18445]
  (6R)-10-formyltetrahydrofolate + 5-amino-1-(5-phospho-beta-D-ribosyl)imidazole-4-carboxamide = 5-formamido-1-(5-phospho-D-ribosyl)imidazole-4-carboxamide + (6S)-5,6,7,8-tetrahydrofolate [RHEA:22192]

Sub-pathway: N(1)-(5-phospho-D-ribosyl)glycinamide from 5-phospho-alpha-D-ribose 1-diphosphate
Step 2 of 2: phosphoribosylamine--glycine ligase (EC 6.3.4.13). Genes: purD (DFQ04_0256, A0A4R6TAG1)
  5-phospho-beta-D-ribosylamine + glycine + ATP = N(1)-(5-phospho-beta-D-ribosyl)glycinamide + ADP + phosphate + H(+) [RHEA:17453]

Sub-pathway: N(2)-formyl-N(1)-(5-phospho-D-ribosyl)glycinamide from N(1)-(5-phospho-D-ribosyl)glycinamide (10-formyl THF route)
Step 1 of 1: phosphoribosylglycinamide formyltransferase 1 (EC 2.1.2.2). Genes: purN (DFQ04_3017, A0A4R6T3P8)
  N(1)-(5-phospho-beta-D-ribosyl)glycinamide + (6R)-10-formyltetrahydrofolate = N(2)-formyl-N(1)-(5-phospho-beta-D-ribosyl)glycinamide + (6S)-5,6,7,8-tetrahydrofolate + H(+) [RHEA:15053]

Sub-pathway: 5-amino-1-(5-phospho-D-ribosyl)imidazole from N(2)-formyl-N(1)-(5-phospho-D-ribosyl)glycinamide
Step 2 of 2: phosphoribosylformylglycinamidine cyclo-ligase (EC 6.3.3.1). Genes: DFQ04_3428 (A0A4R6T3R9)
  2-formamido-N(1)-(5-O-phospho-beta-D-ribosyl)acetamidine + ATP = 5-amino-1-(5-phospho-beta-D-ribosyl)imidazole + ADP + phosphate + H(+) [RHEA:23032]

Sub-pathway: 5-amino-1-(5-phospho-D-ribosyl)imidazole-4-carboxylate from 5-amino-1-(5-phospho-D-ribosyl)imidazole (N5-CAIR route)
Step 1 of 2: 5-(carboxyamino)imidazole ribonucleotide synthase (EC 6.3.4.18). Genes: purK (DFQ04_1910, A0A4R6T8G9)
  5-amino-1-(5-phospho-beta-D-ribosyl)imidazole + hydrogencarbonate + ATP = 5-carboxyamino-1-(5-phospho-D-ribosyl)imidazole + ADP + phosphate + 2 H(+) [RHEA:19317]
Step 2 of 2: 5-(carboxyamino)imidazole ribonucleotide mutase (EC 5.4.99.18). Genes: purE (DFQ04_1911, A0A4R6T5I3)
  5-carboxyamino-1-(5-phospho-D-ribosyl)imidazole + H(+) = 5-amino-1-(5-phospho-D-ribosyl)imidazole-4-carboxylate [RHEA:13193]

Sub-pathway: 5-amino-1-(5-phospho-D-ribosyl)imidazole-4-carboxamide from 5-amino-1-(5-phospho-D-ribosyl)imidazole-4-carboxylate
Step 1 of 2: phosphoribosylaminoimidazolesuccinocarboxamide synthase (EC 6.3.2.6). Genes: purC (DFQ04_1089, A0A4R6T7U1)
  5-amino-1-(5-phospho-D-ribosyl)imidazole-4-carboxylate + L-aspartate + ATP = (2S)-2-[5-amino-1-(5-phospho-beta-D-ribosyl)imidazole-4-carboxamido]succinate + ADP + phosphate + 2 H(+) [RHEA:22628]
Step 2 of 2: adenylosuccinate lyase (EC 4.3.2.2). Genes: DFQ04_2700 (A0A4R6T5J7)
  (2S)-2-[5-amino-1-(5-phospho-beta-D-ribosyl)imidazole-4-carboxamido]succinate = 5-amino-1-(5-phospho-beta-D-ribosyl)imidazole-4-carboxamide + fumarate [RHEA:23920]
  N(6)-(1,2-dicarboxyethyl)-AMP = fumarate + AMP [RHEA:16853]

Pathway: IMP biosynthesis via de novo pathway (purine metabolism) in Algoriphagus boseongensis.
